iron reduction and absorption

Organism: Daucus carota subsp. Sativus
Source: CarrotCyc enzyme list, placed on PMN pathways by enzyme name (computationally predicted pathway/genome database)

Identifier: PWY-5934
Synonyms: Fe(III)-reduction; Fe(II) transport; Fe(III)-chelation and Fe(II) transport; strategy I iron uptake
Pathway class: Iron Metabolism
Evidence in the reference record: experimental
References: PMID 10067892, 11389759, 12084823

Summary (from the reference record of this pathway):
Iron deficiency effects all aspects of plant development especially photosynthesis, respiration, and growth processes. Though abundant in soil iron is frequently in an insoluble form and consequently plants have evolved several tightly regulated strategies to absorb this vital micronutrient. Chelation of Fe3+ by secreted molecules from the plant roots is one such strategy [PMID 17449639]. Under low Fe conditions an iron chelate reductase is induced wich reduce the Fe3+ to Fe2+. This is then taken into the plant by Fe-regulated transporters in the roots, this mechanism is wide spread in non graminaceous plants.

Steps:
1. 2 siderophore-bound Fe(III) + NADH => 2 siderophore-bound Fe(II) + NAD+ + H+ (EC 1.16.1.7; FERRIC-CHELATE-REDUCTASE-RXN)
   enzyme: ferric-chelate reductase (NADH), encoded by DCAR_005357, DCAR_005358, DCAR_009390, DCAR_001876, DCAR_026171, DCAR_025204, DCAR_025203, DCAR_020267, DCAR_022318
2. a siderophore-bound Fe(II) + H+ => a siderophore + Fe2+ (RXN-14960; spontaneous)
3. 2 Fe2+ [out] => 2 Fe2+ [in] (TRANS-RXN-171; location: extracellular space to cytosol)
   enzyme: iron regulated transporter, encoded by DCAR_003795

Genes (10): DCAR_005357, DCAR_005358, DCAR_009390, DCAR_001876, DCAR_026171, DCAR_025204, DCAR_025203, DCAR_020267, DCAR_022318, DCAR_003795
